Cysteine and methionine metabolism - Cyanobacterium sp. HL-69
KEGG pathway cyl00270
Organism: Cyanobacterium sp. HL-69 (Prokaryotes > Bacteria > Cyanobacteriota > Cyanobacterium)
Derived from the reference map by orthology, which does not show that the pathway is active here.
Class: Metabolism > Amino acid metabolism

[Cysteine biosynthesis, serine => cysteine (module M00021, complete in this genome)]
1. L-Serine <=> O-Acetyl-L-serine. L-Serine + Acetyl-CoA <=> O-Acetyl-L-serine + CoA (R00586, EC 2.3.1.30). Catalysed by serine O-acetyltransferase: cysE (AA637_04940), cysE-2 (AA637_12295).
2. O-Acetyl-L-serine + Hydrogen sulfide => L-Cysteine. O-Acetyl-L-serine + Hydrogen sulfide <=> L-Cysteine + Acetate (R00897, EC 2.5.1.47). Catalysed by cysteine synthase: cysK (AA637_05580), cysK-2 (AA637_06120).

[Methionine salvage pathway (module M00034, partly present)]
1. L-Methionine => S-Adenosyl-L-methionine. Orthophosphate + Diphosphate + S-Adenosyl-L-methionine <=> ATP + L-Methionine + H2O (R00177, EC 2.5.1.6). Catalysed by S-adenosylmethionine synthetase: metK (AA637_08405).
2. S-Adenosyl-L-methionine => S-Adenosylmethioninamine. S-Adenosyl-L-methionine + H+ <=> S-Adenosylmethioninamine + CO2 (R00178, EC 4.1.1.50). Catalysed by S-adenosylmethionine decarboxylase: speD (AA637_10630).
3. S-Adenosylmethioninamine => 5'-Methylthioadenosine. S-Adenosylmethioninamine + Putrescine <=> 5'-Methylthioadenosine + Spermidine (R01920, EC 2.5.1.16). Catalysed by spermidine synthase: speE (AA637_10250).
4. 5'-Methylthioadenosine => 5-Methylthio-D-ribose. Reaction R01401. No gene is listed for this step.
5. 5-Methylthio-D-ribose => S-Methyl-5-thio-D-ribose 1-phosphate. Reaction R04143. No gene is listed for this step.
* Alternative to steps 4-5: 5'-Methylthioadenosine => S-Methyl-5-thio-D-ribose 1-phosphate. 5'-Methylthioadenosine + Orthophosphate <=> Adenine + S-Methyl-5-thio-D-ribose 1-phosphate (R01402, EC 2.4.2.28). Catalysed by 5'-methylthioadenosine phosphorylase: mtaP (AA637_11185); purine-nucleoside/S-methyl-5'-thioadenosine phosphorylase / adenosine deaminase: yfiH (AA637_08745).
6. S-Methyl-5-thio-D-ribose 1-phosphate <=> S-Methyl-5-thio-D-ribulose 1-phosphate (R04420, EC 5.3.1.23). Catalysed by methylthioribose-1-phosphate isomerase: mtnA (AA637_03175).
7. S-Methyl-5-thio-D-ribulose 1-phosphate => 2,3-Diketo-5-methylthiopentyl-1-phosphate. S-Methyl-5-thio-D-ribulose 1-phosphate <=> 2,3-Diketo-5-methylthiopentyl-1-phosphate + H2O (R07392, EC 4.2.1.109). Catalysed by methylthioribulose-1-phosphate dehydratase: mtnB (AA637_01915).
8. 2,3-Diketo-5-methylthiopentyl-1-phosphate => 2-Hydroxy-3-keto-5-methylthiopentenyl-1-phosphate. Reaction R07393. No gene is listed for this step.
9. 2-Hydroxy-3-keto-5-methylthiopentenyl-1-phosphate => 1,2-Dihydroxy-5-(methylthio)pent-1-en-3-one. Reaction R07394. No gene is listed for this step.
* Alternative to steps 8-9: 2,3-Diketo-5-methylthiopentyl-1-phosphate => 1,2-Dihydroxy-5-(methylthio)pent-1-en-3-one. 2,3-Diketo-5-methylthiopentyl-1-phosphate + H2O <=> 1,2-Dihydroxy-5-(methylthio)pent-1-en-3-one + Orthophosphate (R07395, EC 3.1.3.77). Catalysed by enolase-phosphatase E1: mtnC (AA637_01925).
10. 1,2-Dihydroxy-5-(methylthio)pent-1-en-3-one => 4-Methylthio-2-oxobutanoic acid. 1,2-Dihydroxy-5-(methylthio)pent-1-en-3-one + Oxygen <=> 4-Methylthio-2-oxobutanoic acid + Formate (R07364, EC 1.13.11.54). Catalysed by 1,2-dihydroxy-3-keto-5-methylthiopentene dioxygenase: mtnD (AA637_01920).
11. 4-Methylthio-2-oxobutanoic acid => L-Methionine. Reaction R07396 or R12507. No gene is listed for this step.

[Methionine biosynthesis, aspartate => homoserine => methionine (module M00017, partly present)]
1. L-Aspartate => 4-Phospho-L-aspartate. ATP + L-Aspartate <=> ADP + 4-Phospho-L-aspartate (R00480, EC 2.7.2.4). Catalysed by aspartate kinase: lysC (AA637_13295).
2. 4-Phospho-L-aspartate => L-Aspartate 4-semialdehyde. L-Aspartate 4-semialdehyde + Orthophosphate + NADP+ <=> 4-Phospho-L-aspartate + NADPH + H+ (R02291, EC 1.2.1.11). Catalysed by aspartate-semialdehyde dehydrogenase: asd (AA637_07010).
3. L-Aspartate 4-semialdehyde <=> L-Homoserine. L-Homoserine + NAD+ <=> L-Aspartate 4-semialdehyde + NADH + H+ (R01773, EC 1.1.1.3). Catalysed by homoserine dehydrogenase: metL (AA637_11245). Alternatively: L-Homoserine + NADP+ <=> L-Aspartate 4-semialdehyde + NADPH + H+ (R01775, EC 1.1.1.3). Catalysed by homoserine dehydrogenase: metL.
4. L-Homoserine <=> O-Succinyl-L-homoserine. Reaction R01777. No gene is listed for this step.
5. O-Succinyl-L-homoserine => L-Cystathionine. Reaction R03260. No gene is listed for this step.
6. From the product of step 3: L-Homoserine => O-Phospho-L-homoserine. ATP + L-Homoserine <=> ADP + O-Phospho-L-homoserine (R01771, EC 2.7.1.39). Catalysed by homoserine kinase: thrB1 (AA637_07675).
7. O-Phospho-L-homoserine => L-Cystathionine. Reaction R13363. No gene is listed for this step.
8. L-Cystathionine => L-Homocysteine. Reaction R01286. No gene is listed for this step.
9. L-Homocysteine => L-Methionine. 5-Methyltetrahydrofolate + L-Homocysteine <=> Tetrahydrofolate + L-Methionine (R00946, EC 2.1.1.13). Catalysed by 5-methyltetrahydrofolate--homocysteine methyltransferase: metH (AA637_00045). Alternatively: 5-Methyltetrahydropteroyltri-L-glutamate + L-Homocysteine <=> Tetrahydropteroyltri-L-glutamate + L-Methionine (R04405, EC 2.1.1.14). Catalysed by 5-methyltetrahydropteroyltriglutamate--homocysteine methyltransferase: metE (AA637_04865).

[Methionine degradation (module M00035, partly present)]
1. L-Methionine => S-Adenosyl-L-methionine. Reaction R00177 (metK), as in step 1 of module M00034.
2. S-Adenosyl-L-methionine => S-Adenosyl-L-homocysteine. S-Adenosyl-L-methionine + DNA cytosine <=> S-Adenosyl-L-homocysteine + 5-Methylcytosine in DNA (R04858, EC 2.1.1.37). Catalysed by DNA (cytosine-5)-methyltransferase 1: dcm (AA637_01805), dcm5 (AA637_03325), dcm-2 (AA637_03750), dcm-4 (AA637_07325), dcm-5 (AA637_07335), dcm4 (AA637_11480), dcm-6 (AA637_13270), dcm1 (AA637_14215), dcm2 (AA637_14495), dcm-7 (AA637_14560), dcm3 (AA637_14975).
3. S-Adenosyl-L-homocysteine => L-Homocysteine. S-Adenosyl-L-homocysteine + H2O <=> Adenosine + L-Homocysteine (R00192, EC 3.13.2.1). Catalysed by adenosylhomocysteinase: ahcY (AA637_05415).
4. L-Serine + L-Homocysteine => L-Cystathionine. Reaction R01290. No gene is listed for this step.

[Further reactions]
* 1,2-Dihydroxy-5-(methylthio)pent-1-en-3-one => 3-(Methylthio)propanoate. 1,2-Dihydroxy-5-(methylthio)pent-1-en-3-one + Oxygen <=> 3-(Methylthio)propanoate + Formate + CO (R07363, EC 1.13.11.53). Catalysed by 1,2-dihydroxy-3-keto-5-methylthiopentene dioxygenase: mtnD.
* L-Aspartate 4-semialdehyde => L-Homocysteine. Hydrogen sulfide + L-Aspartate 4-semialdehyde + 2 Reduced ferredoxin + 2 H+ <=> L-Homocysteine + H2O + 2 Oxidized ferredoxin (R12505, EC 2.8.1.16). Catalysed by L-aspartate semialdehyde sulfurtransferase: AA637_05905; L-aspartate semialdehyde sulfurtransferase ferredoxin: AA637_06340.
* 2-Oxobutanoate <=> (S)-2-Aminobutanoate. (S)-2-Aminobutanoate + 2-Oxoglutarate <=> 2-Oxobutanoate + L-Glutamate (R10991, EC 2.6.1.42). Catalysed by branched-chain amino acid aminotransferase: ilvE (AA637_06770).
* 3-Sulfino-L-alanine => 3-Sulfinylpyruvate. 3-Sulfino-L-alanine + 2-Oxoglutarate <=> 3-Sulfinylpyruvate + L-Glutamate (R02619, EC 2.6.1.1). Catalysed by aspartate aminotransferase: aspB (AA637_06515).
* Mercaptopyruvate => 3-Mercaptolactate. 3-Mercaptolactate + NAD+ <=> Mercaptopyruvate + NADH + H+ (R03104, EC 1.1.1.27). Catalysed by L-lactate dehydrogenase: ldh (AA637_09125).
* Mercaptopyruvate => Pyruvate. Mercaptopyruvate + Thioredoxin <=> Hydrogen sulfide + Pyruvate + Thioredoxin disulfide (R03105, EC 2.8.1.2). Catalysed by thiosulfate/3-mercaptopyruvate sulfurtransferase: sseA (AA637_06210).
* L-Cysteine <=> Mercaptopyruvate. L-Cysteine + 2-Oxoglutarate <=> Mercaptopyruvate + Glutamate (R00896, EC 2.6.1.1). Catalysed by aspartate aminotransferase: aspB.
* L-Cysteate <=> 3-Sulfopyruvate. L-Cysteate + 2-Oxoglutarate <=> 3-Sulfopyruvate + L-Glutamate (R02433, EC 2.6.1.1). Catalysed by aspartate aminotransferase: aspB.
* 3-Phosphonooxypyruvate <=> 3-Phospho-D-glycerate. 3-Phospho-D-glycerate + NAD+ <=> 3-Phosphonooxypyruvate + NADH + H+ (R01513, EC 1.1.1.95). Catalysed by D-3-phosphoglycerate dehydrogenase / 2-oxoglutarate reductase: serA (AA637_07175).
* O-Phospho-L-serine => L-Cysteine. O-Phospho-L-serine + Hydrogen sulfide <=> L-Cysteine + Orthophosphate (R07274, EC 2.5.1.47). Catalysed by cysteine synthase: cysK, cysK-2.
* (2R)-3-Sulfolactate <=> 3-Sulfopyruvate. (2R)-3-Sulfolactate + NAD+ <=> 3-Sulfopyruvate + NADH + H+ (R07136, EC 1.1.1.37). Catalysed by malate dehydrogenase: mdh (AA637_02500).

[Modules complete in this genome]
* Cysteine biosynthesis, serine => cysteine (M00021)
